Phosphatidylethanolamine biosynthesis in Acidihalobacter yilgarnensis

Class: Phospholipid metabolism. Proteins placed by automatic annotation (unreviewed entries).

Sub-pathway: phosphatidylethanolamine from CDP-diacylglycerol
Step 2 of 2: phosphatidylserine decarboxylase (EC 4.1.1.65). Genes: psd (BI364_06230, A0A1D8IMB8)
  a 1,2-diacyl-sn-glycero-3-phospho-L-serine + H(+) = a 1,2-diacyl-sn-glycero-3-phosphoethanolamine + CO2 [RHEA:20828]
